# Pyruvate metabolism - Sinorhizobium numidicum
KEGG pathway enu00620
Organism: Sinorhizobium numidicum (Prokaryotes > Bacteria > Alphaproteobacteria > Sinorhizobium)
The steps and any description are KEGG's general ones. This genome's genes are matched to them by orthology.
Class: Metabolism > Carbohydrate metabolism

Pyruvate oxidation, pyruvate => acetyl-CoA (module M00307, complete in this genome)
1) Pyruvate + Thiamin diphosphate => 2-(alpha-Hydroxyethyl)thiamine diphosphate. Pyruvate + Thiamin diphosphate <=> 2-(alpha-Hydroxyethyl)thiamine diphosphate + CO2 (R00014, EC 1.2.4.1). Catalysed by pyruvate dehydrogenase E1 component subunit alpha: pdhA (PYH37_003692); pyruvate dehydrogenase E1 component subunit beta: PYH37_003693.
2) 2-(alpha-Hydroxyethyl)thiamine diphosphate + Enzyme N6-(lipoyl)lysine <=> [Dihydrolipoyllysine-residue acetyltransferase] S-acetyldihydrolipoyllysine + Thiamin diphosphate (R03270, EC 1.2.4.1). Catalysed by pyruvate dehydrogenase E1 component subunit alpha: pdhA; pyruvate dehydrogenase E1 component subunit beta: PYH37_003693.
3) [Dihydrolipoyllysine-residue acetyltransferase] S-acetyldihydrolipoyllysine <=> Acetyl-CoA + Enzyme N6-(dihydrolipoyl)lysine. Acetyl-CoA + Enzyme N6-(dihydrolipoyl)lysine <=> CoA + [Dihydrolipoyllysine-residue acetyltransferase] S-acetyldihydrolipoyllysine (R02569, EC 2.3.1.12). Catalysed by pyruvate dehydrogenase E2 component (dihydrolipoyllysine-residue acetyltransferase): PYH37_003694.
  Alternative to steps 1-3: Pyruvate => Acetyl-CoA. Pyruvate + CoA + NAD+ <=> Acetyl-CoA + CO2 + NADH + H+ (R00209, EC 1.2.1.104). Catalysed by pyruvate dehydrogenase E1 component subunit alpha: pdhA; pyruvate dehydrogenase E1 component subunit beta: PYH37_003693; dihydrolipoyl dehydrogenase: lpdA (PYH37_003698), lpdA (PYH37_005490), lpdA (PYH37_005593); pyruvate dehydrogenase E2 component (dihydrolipoyllysine-residue acetyltransferase): PYH37_003694.
4) Enzyme N6-(dihydrolipoyl)lysine <=> Enzyme N6-(lipoyl)lysine. Enzyme N6-(dihydrolipoyl)lysine + NAD+ <=> Enzyme N6-(lipoyl)lysine + NADH + H+ (R07618, EC 1.8.1.4). Catalysed by dihydrolipoyl dehydrogenase: lpdA.

CAM (Crassulacean acid metabolism), light (module M00169, complete in this genome)
1) (S)-Malate <=> Pyruvate + CO2. (S)-Malate + NADP+ <=> Pyruvate + CO2 + NADPH + H+ (R00216, EC 1.1.1.40). Catalysed by malate dehydrogenase (oxaloacetate-decarboxylating)(NADP+): PYH37_002603, PYH37_004219, PYH37_006375.
2) Pyruvate <=> Phosphoenolpyruvate. ATP + Pyruvate + Orthophosphate <=> AMP + Phosphoenolpyruvate + Diphosphate (R00206, EC 2.7.9.1). Catalysed by pyruvate, orthophosphate dikinase: ppdK (PYH37_003156).

Further reactions
  Acetyl phosphate <=> Acetate. ATP + Acetate <=> ADP + Acetyl phosphate (R00315, EC 2.7.2.1). Catalysed by acetate kinase: PYH37_001173.
  Oxaloacetate <=> (S)-Malate. (S)-Malate + NAD+ <=> Oxaloacetate + NADH + H+ (R00342, EC 1.1.1.37). Catalysed by malate dehydrogenase: mdh (PYH37_005603).
  Phosphoenolpyruvate => Pyruvate. ATP + Pyruvate <=> ADP + Phosphoenolpyruvate (R00200, EC 2.7.1.40). Catalysed by pyruvate kinase: pyk (PYH37_005346).
  Acetyl phosphate => Acetate. Acetyl phosphate + H2O <=> Acetate + Orthophosphate (R00317, EC 3.6.1.7). Catalysed by acylphosphatase: PYH37_001855.
  Acetate <=> Acetyl adenylate. ATP + Acetate <=> Diphosphate + Acetyl adenylate (R00316, EC 6.2.1.1). Catalysed by acetyl-CoA synthetase: PYH37_005130, acs (PYH37_005796).
  Acetyl adenylate <=> Acetyl-CoA. Acetyl adenylate + CoA <=> AMP + Acetyl-CoA (R00236, EC 6.2.1.1). Catalysed by acetyl-CoA synthetase: PYH37_005130, acs.
  Acetyl-CoA => Acetoacetyl-CoA. 2 Acetyl-CoA <=> CoA + Acetoacetyl-CoA (R00238, EC 2.3.1.9). Catalysed by acetyl-CoA C-acetyltransferase: PYH37_002740, PYH37_003097, PYH37_005491, PYH37_005740, PYH37_001562, PYH37_006053.
  Acetyl-CoA => (S)-Malate. (S)-Malate + CoA <=> Acetyl-CoA + H2O + Glyoxylate (R00472, EC 2.3.3.9). Catalysed by malate synthase: PYH37_002251.
  Pyruvate => Oxaloacetate. ATP + Pyruvate + HCO3- <=> ADP + Orthophosphate + Oxaloacetate (R00344, EC 6.4.1.1). Catalysed by pyruvate carboxylase: pyc (PYH37_005754).
  Pyruvate => Acetate. Pyruvate + Ubiquinone + H2O <=> Acetate + Ubiquinol + CO2 (R03145, EC 1.2.5.1). Catalysed by pyruvate dehydrogenase (quinone): poxB (PYH37_006384).
  Acetyl-CoA => Malonyl-CoA. ATP + Acetyl-CoA + HCO3- <=> ADP + Orthophosphate + Malonyl-CoA (R00742, EC 6.4.1.2). Catalysed by acetyl-CoA carboxylase, biotin carboxylase subunit: accC (PYH37_003565), accC (PYH37_006294); acetyl-CoA carboxylase carboxyl transferase subunit alpha: PYH37_005182; acetyl-CoA carboxylase carboxyl transferase subunit beta: accD (PYH37_002220); acetyl-CoA carboxylase biotin carboxyl carrier protein: accB (PYH37_003566), PYH37_006295; acetyl-CoA/propionyl-CoA/long-chain acyl-CoA carboxylase, biotin carboxylase, biotin carboxyl carrier protein: PYH37_001526.
  Acetyl-CoA => alpha-Isopropylmalate. alpha-Isopropylmalate + CoA <=> Acetyl-CoA + 3-Methyl-2-oxobutanoic acid + H2O (R01213, EC 2.3.3.13). Catalysed by 2-isopropylmalate synthase: cimA (PYH37_003358), leuA (PYH37_004859).
  (R)-Lactate => Pyruvate. (R)-Lactate + 2 Ferricytochrome c <=> Pyruvate + 2 Ferrocytochrome c + 2 H+ (R00197, EC 1.1.2.4). Catalysed by D-lactate dehydrogenase (cytochrome): PYH37_004600.
  Oxaloacetate <=> Phosphoenolpyruvate. ATP + Oxaloacetate <=> ADP + Phosphoenolpyruvate + CO2 (R00341, EC 4.1.1.49). Catalysed by phosphoenolpyruvate carboxykinase (ATP): PYH37_002234.
  Phosphoenolpyruvate => Pyruvate. Nucleoside triphosphate + Pyruvate <=> NDP + Phosphoenolpyruvate (R02320, EC 2.7.1.40). Catalysed by pyruvate kinase: pyk.
  (S)-Malate <=> Fumarate. (S)-Malate <=> Fumarate + H2O (R01082, EC 4.2.1.2). Catalysed by fumarate hydratase, class II: fumC (PYH37_004241), PYH37_006374.
  (S)-Lactate => Pyruvate. (S)-Lactate + 2 Ferricytochrome c <=> Pyruvate + 2 Ferrocytochrome c + 2 H+ (R00196, EC 1.1.2.3). Catalysed by L-lactate dehydrogenase (cytochrome): PYH37_004901.
  Ethanol <=> Acetaldehyde. Ethanol + NADP+ <=> Acetaldehyde + NADPH + H+ (R00746, EC 1.1.1.2). Catalysed by alcohol dehydrogenase (NADP+): PYH37_005189.
  Acetaldehyde <=> Acetate. Acetaldehyde + NAD+ + H2O <=> Acetate + NADH + H+ (R00710, EC 1.2.1.3). Catalysed by aldehyde dehydrogenase (NAD+): PYH37_003917, PYH37_005068, PYH37_000924.
  Acetaldehyde <=> Acetate. Acetaldehyde + NADP+ + H2O <=> Acetate + NADPH + H+ (R00711, EC 1.2.1.-). Catalysed by aldehyde dehydrogenase: PYH37_004825.
  Ethanol <=> Acetaldehyde. Ethanol + NAD+ <=> Acetaldehyde + NADH + H+ (R00754, EC 1.1.1.1). Catalysed by alcohol dehydrogenase: PYH37_003199; S-(hydroxymethyl)glutathione dehydrogenase / alcohol dehydrogenase: PYH37_003639, PYH37_003877, PYH37_001450; alcohol dehydrogenase, propanol-preferring: PYH37_001123.
  (R)-S-Lactoylglutathione => (R)-Lactate. (R)-S-Lactoylglutathione + H2O <=> Glutathione + (R)-Lactate (R01736, EC 3.1.2.6). Catalysed by hydroxyacylglutathione hydrolase: PYH37_004802, gloB (PYH37_005166).
  (R)-Lactaldehyde <=> Methylglyoxal. (R)-Lactaldehyde + NAD+ <=> Methylglyoxal + NADH + H+ (R02527, EC 1.1.1.79). Catalysed by glyoxylate/hydroxypyruvate reductase: PYH37_002344, PYH37_003919.
  (R)-S-Lactoylglutathione <=> Methylglyoxal. (R)-S-Lactoylglutathione <=> Glutathione + Methylglyoxal (R02530, EC 4.4.1.5). Catalysed by lactoylglutathione lyase: gloA (PYH37_003939), PYH37_005749.

Compounds on the reference map, across all species
Pyruvate; Acetyl-CoA; Acetate; Oxaloacetate; Succinate; Formate; Thiamin diphosphate; Phosphoenolpyruvate; Malonyl-CoA; Acetaldehyde; Fumarate; (S)-Malate; (S)-Lactate; Acetyl phosphate; (R)-Lactate; Acetoacetyl-CoA; (S)-Lactaldehyde; Ethanol; Methylglyoxal; (R)-Lactaldehyde; (R)-2-Hydroxybutane-1,2,4-tricarboxylate; (R)-2-Ethylmalate; alpha-Isopropylmalate; Acetylenedicarboxylate; (R)-S-Lactoylglutathione; 2-Hydroxyethylenedicarboxylate; 2-(alpha-Hydroxyethyl)thiamine diphosphate; Acetyl adenylate; 2-Propylmalate; Enzyme N6-(lipoyl)lysine; Enzyme N6-(dihydrolipoyl)lysine; [Dihydrolipoyllysine-residue acetyltransferase] S-acetyldihydrolipoyllysine

Modules complete in this genome
  Pyruvate oxidation, pyruvate => acetyl-CoA (M00307)
  CAM (Crassulacean acid metabolism), light (M00169)

Related pathways
  Glycolysis / Gluconeogenesis; Citrate cycle (TCA cycle); Fatty acid biosynthesis; Alanine, aspartate and glutamate metabolism; Glycine, serine and threonine metabolism; Valine, leucine and isoleucine biosynthesis; Lysine biosynthesis; Glyoxylate and dicarboxylate metabolism; Propanoate metabolism; Butanoate metabolism; Nicotinate and nicotinamide metabolism
